Organism: Hermanssonia centrifuga. Proteins placed by automatic annotation (unreviewed entries).

Member: purine-nucleoside phosphorylase (EC 2.4.2.1). Genes: EW026_g618 (A0A4S4KYQ1)
  a purine D-ribonucleoside + phosphate = a purine nucleobase + alpha-D-ribose 1-phosphate [RHEA:19805]
Other members. Genes: PHLCEN_2v8942 (A0A2R6NS48), EW026_g5281 (A0A4S4KIY4)

Pathway: purine nucleoside salvage (purine metabolism) in Hermanssonia centrifuga.
